L-valine degradation in Paracidovorax avenae ATCC 19860

Class: Amino-acid degradation. Proteins placed by automatic annotation (unreviewed entries).

Member: 3-hydroxyisobutyrate dehydrogenase (EC 1.1.1.31). Genes: Acav_2603 (F0Q1J0)
  3-hydroxy-2-methylpropanoate + NAD(+) = 2-methyl-3-oxopropanoate + NADH + H(+) [RHEA:17681]
